Tnfrsf14
Organism: Mus musculus (translated from human by orthology)
Identifier: Q80WM9
Protein name: Tumor necrosis factor receptor superfamily member 14

Regulation collected from pathway and interaction resources:
- Tnfsf14 (Tumor necrosis factor ligand superfamily member 14) activates Tnfrsf14 [CellCall, CellChatDB, CellPhoneDB, CellTalkDB, DLRP, EMBRACE, Fantom5, Guide2Pharma, HINT, HPMR, HPRD, ICELLNET, InnateDB, IntAct, KEGG, KEGG-MEDICUS, Kirouac2010, Lit-BM-17, Ramilowski2015, SIGNOR, SPIKE, STRING, Wang, connectomeDB2020, iTALK, scConnect; PMID 10894944, 11390428, 9462508, 10799510, 26977880, 34709351, 11239407, 11164894, 10318773, 16189514]
- Btla acts on Tnfrsf14 [CellChatDB, CellPhoneDB, CellTalkDB, Fantom5, Guide2Pharma, HINT, HPRD, ICELLNET, Lit-BM-17, Ramilowski2015, STRING, UniProt, connectomeDB2020, iTALK, scConnect; PMID 21941365, 22437870, 15568026, 16169851, 21982860, 12796776]
- Lta (Lymphotoxin-alpha) activates Tnfrsf14 [CellCall, CellChatDB, CellPhoneDB, CellTalkDB, DLRP, EMBRACE, Fantom5, Guide2Pharma, HPRD, ICELLNET, InnateDB, KEGG, Ramilowski2015, SPIKE, UniProt, Wang, connectomeDB2020, iTALK, scConnect; PMID 9153189, 9462508, 7995952, 11164894, 946, 16189514]
- Cd160 (CD160 antigen) acts on Tnfrsf14 [CellChatDB, CellPhoneDB, CellTalkDB, ICELLNET, LRdb, Lit-BM-17, connectomeDB2020; PMID 18193050, 21959263, 30885361, 21982860]
- Tnfsf13 acts on Tnfrsf14 [CellTalkDB, Cellinker, Fantom5, HPRD, Ramilowski2015, connectomeDB2020, iTALK; PMID 10706119]
- Signalling regulators without a cited paper, each activates Tnfrsf14: Ifng, Nectin1 [Wang]
- Nfia (Nuclear factor 1 A-type) induces transcription of Tnfrsf14 [GOA; PMID 17010934]
- Smarca4 (SWI/SNF-related matrix-associated actin-dependent regulator of chromatin subfamily A member 4) regulates transcription of Tnfrsf14 [PAZAR; PMID 19505939]
- Binding partners, no direction known: Chd3 [HPRD, SPIKE; PMID 16169070]; Hdac3 [HPRD, SPIKE; PMID 11463856, 16189514]; Nrip1 [HPRD, SPIKE; PMID 9774688, 16189514]; Tnfrsf14 [HINT, HPRD; PMID 16169851, 34709351, 12093804]; Traf1 [HPRD, SPIKE; PMID 9162022, 16713569]; Traf3 [HPRD, SPIKE; PMID 9162022, 17145710]; Vim [HPRD, SPIKE; PMID 16169070]